Valine, leucine, and isoleucine metabolism in Hyphomonas oceanitis SCH89
Subsystem of EMBL GEMs Hyphomonas oceanitis SCH89, a genome-scale metabolic model of Hyphomonas oceanitis SCH89. It holds 17 reactions and 15 genes.
The model file names no subsystems; reactions are grouped by the subsystem or pathway that their identifiers have in BiGG, VMH, KEGG or MetaCyc, so a group may be only a fragment of its pathway.

reaction | equation | compartment | EC | gene rule | PMID
ACLS: Acetolactate synthase | H+ + 2 Pyruvate → (S)-2-Acetolactate + CO2 | cytosol | 2.2.1.6 | WP_034741467.1 and WP_035536864.1 | -
KARA1: Ketol-acid reductoisomerase (2,3-dihydroxy-3-methylbutanoate) | (R)-2,3-Dihydroxy-3-methylbutanoate + Nicotinamide adenine dinucleotide phosphate ⇌ (S)-2-Acetolactate + H+ + Nicotinamide adenine dinucleotide phosphate - reduced | cytosol | 1.1.1.86 | WP_035536856.1 | -
DHAD1: Dihydroxy-acid dehydratase (2,3-dihydroxy-3-methylbutanoate) | (R)-2,3-Dihydroxy-3-methylbutanoate → 3-Methyl-2-oxobutanoate + H2O | cytosol | 4.2.1.9 | WP_035538017.1 or WP_051624815.1 | -
IPPS: 2-isopropylmalate synthase | 3-Methyl-2-oxobutanoate + Acetyl-CoA + H2O → 3-Carboxy-3-hydroxy-4-methylpentanoate + Coenzyme A + H+ | cytosol | 2.3.3.13 | WP_035534828.1 | -
IPPMIb: 2-isopropylmalate hydratase | 2-Isopropylmaleate + H2O ⇌ 3-Carboxy-3-hydroxy-4-methylpentanoate | cytosol | 4.2.1.33 | WP_035538526.1 or (WP_035538526.1 and WP_035538533.1) | -
VALDHr: Valine dehydrogenase | H2O + Nicotinamide adenine dinucleotide + L-Valine ⇌ 3-Methyl-2-oxobutanoate + H+ + Nicotinamide adenine dinucleotide - reduced + Ammonium | cytosol | 1.4.1.23, 1.4.1.9 | WP_035535639.1 | -
VALTA: Valine transaminase | 2-Oxoglutarate + L-Valine ⇌ 3-Methyl-2-oxobutanoate + L-Glutamate | cytosol | 2.6.1.6 | WP_035538013.1 | -
ILETA: Isoleucine transaminase | 2-Oxoglutarate + L-Isoleucine ⇌ (S)-3-Methyl-2-oxopentanoate + L-Glutamate | cytosol | 2.6.1.42 | WP_035538013.1 | -
LEUTAi: Leucine transaminase (irreversible) | 4-Methyl-2-oxopentanoate + L-Glutamate → 2-Oxoglutarate + L-Leucine | cytosol | 2.6.1.67 | WP_035538013.1 | -
LLEUDr: L leucine dehydrogenase | H2O + L-Leucine + Nicotinamide adenine dinucleotide ⇌ 4-Methyl-2-oxopentanoate + H+ + Nicotinamide adenine dinucleotide - reduced + Ammonium | cytosol | 1.4.1.9 | WP_035535639.1 | -
IPMD: 3-isopropylmalate dehydrogenase | 3-Carboxy-2-hydroxy-4-methylpentanoate + Nicotinamide adenine dinucleotide → 3-Carboxy-4-methyl-2-oxopentanoate + H+ + Nicotinamide adenine dinucleotide - reduced | cytosol | 1.1.1.85 | WP_035538537.1 | -
OMCDC: 2-Oxo-4-methyl-3-carboxypentanoate decarboxylation | 3-Carboxy-4-methyl-2-oxopentanoate + H+ → 4-Methyl-2-oxopentanoate + CO2 | cytosol | 1.1.1.85 | none (spontaneous) | -
IPPMIa: 3-isopropylmalate dehydratase | 3-Carboxy-2-hydroxy-4-methylpentanoate ⇌ 2-Isopropylmaleate + H2O | cytosol | 4.2.1.33 | WP_035538526.1 or (WP_035538526.1 and WP_035538533.1) | -
THRD_L: L-threonine deaminase | L-Threonine → 2-Oxobutanoate + Ammonium | cytosol | 4.3.1.19 | WP_035537187.1 or WP_035538987.1 or WP_035540856.1 or WP_084146383.1 | -
ACHBS: 2-aceto-2-hydroxybutanoate synthase | 2-Oxobutanoate + H+ + Pyruvate → (S)-2-Aceto-2-hydroxybutanoate + CO2 | cytosol | 2.2.1.6 | WP_034741467.1 and WP_035536864.1 | -
KARA2: Ketol-acid reductoisomerase (2-Acetolactate) | (S)-2-Aceto-2-hydroxybutanoate + H+ + Nicotinamide adenine dinucleotide phosphate - reduced ⇌ (R)-2,3-Dihydroxy-3-methylpentanoate + Nicotinamide adenine dinucleotide phosphate | cytosol | 1.1.1.86 | WP_035536856.1 | -
DHAD2: Dihydroxy-acid dehydratase (2,3-dihydroxy-3-methylpentanoate) | (R)-2,3-Dihydroxy-3-methylpentanoate → (S)-3-Methyl-2-oxopentanoate + H2O | cytosol | 4.2.1.9 | WP_035538017.1 or WP_051624815.1 | -

Genes: WP_034741467.1, WP_035536864.1, WP_035538017.1, WP_051624815.1, WP_035538013.1, WP_035538537.1, WP_035538526.1, WP_035538533.1, WP_035534828.1, WP_035536856.1, WP_035535639.1, WP_035537187.1, WP_035538987.1, WP_035540856.1, WP_084146383.1